One subsystem of Path2Models BMID000000141089, a genome-scale metabolic model of Pyrobaculum neutrophilum (strain DSM 2338 / JCM 9278 / V24Sta): 12 reactions and 7 genes.
The model assigns no subsystems; reactions are grouped by the KEGG pathway of their KEGG reaction, so a group may be only a fragment of its pathway. Arrows are two-way because the pipeline did not curate directions.

1. D-fructose-1,6-bisphosphate D-glyceraldehyde-3-phosphate-lyase (glycerone-phosphate-forming), EC 4.1.2.13
   D-fructofuranose 1,6-bisphosphate(4-) <-> D-glyceraldehyde 3-phosphate + glycerone phosphate  (intracellular)
   Genes: fbp [Tneu_0133]

2. D-glyceraldehyde-3-phosphate aldose-ketose-isomerase, EC 5.3.1.1
   glycerone phosphate <-> D-glyceraldehyde 3-phosphate  (intracellular)
   Genes: tpiA [Tneu_0616]

3. D-Fructose 1-phosphate D-glyceraldehyde-3-phosphate-lyase, EC 4.1.2.13
   D-glyceraldehyde + glycerone phosphate <-> D-fructofuranose 1-phosphate(2-)  (intracellular)
   Genes: fbp [Tneu_0133]

4. L-Fuculose-1-phosphate lactaldehyde-lyase, EC 4.1.2.17
   (S)-lactaldehyde + glycerone phosphate <-> L-fuculose 1-phosphate(2-)  (intracellular)
   Genes: TNEU_RS06785 [Tneu_1346]

5. D-Fructose-1,6-bisphosphate 1-phosphohydrolase, EC 3.1.3.11
   H2O + D-fructofuranose 1,6-bisphosphate(4-) <-> beta-D-fructofuranose 6-phosphate(2-) + phosphate  (intracellular)
   Genes: fbp [Tneu_0133]

6. D-mannose-6-phosphate aldose-ketose-isomerase, EC 5.3.1.8
   beta-D-fructofuranose 6-phosphate(2-) <-> D-mannopyranose 6-phosphate(2-)  (intracellular)
   Genes: TNEU_RS03355 [Tneu_0669]

7. D-mannose 6-phosphate 1,6-phosphomutase, EC 5.4.2.8
   alpha-D-mannose 1-phosphate(2-) <-> D-mannopyranose 6-phosphate(2-)  (intracellular)
   Genes: TNEU_RS00095 [Tneu_0021]

8. ATP:D-fructose-6-phosphate 1-phosphotransferase, EC 2.7.1.11
   H(+) + D-fructofuranose 1,6-bisphosphate(4-) + ADP <-> ATP + beta-D-fructofuranose 6-phosphate(2-)  (intracellular)
   Genes: fbp [Tneu_0133]

9. diphosphate:D-fructose-6-phosphate 1-phosphotransferase, EC 2.7.1.90
   H(+) + D-fructofuranose 1,6-bisphosphate(4-) + phosphate <-> diphosphate(3-) + beta-D-fructofuranose 6-phosphate(2-)  (intracellular)
   Genes: fbp [Tneu_0133]

10. GTP:alpha-D-mannose-1-phosphate guanylyltransferase, EC 2.7.7.13
   H(+) + GTP + alpha-D-mannose 1-phosphate(2-) <-> diphosphate(3-) + GDP-alpha-D-mannose  (intracellular)
   Genes: TNEU_RS04465 [Tneu_0890]

11. GDP-mannose 4,6-hydro-lyase (GDP-4-dehydro-6-deoxy-D-mannose-forming), EC 4.2.1.47
   H2O + GDP-4-dehydro-6-deoxy-alpha-D-mannose(2-) <-> GDP-alpha-D-mannose  (intracellular)
   Genes: TNEU_RS02440 [Tneu_0491]

12. GDP:D-mannose-1-phosphate guanylyltransferase, EC 2.7.7.22
   H(+) + GDP-alpha-D-mannose + phosphate <-> H(+) + GDP(2-) + alpha-D-mannose 1-phosphate(2-)  (intracellular)
   Genes: TNEU_RS04465 [Tneu_0890]

Subsystem: Fructose and mannose metabolism